Gluconeogenesis in Anaeromicrobium sediminis

Class: Carbohydrate biosynthesis. Proteins placed by automatic annotation (unreviewed entries).

Member: glucose-6-phosphate isomerase (EC 5.3.1.9). Genes: pgi (CCE28_07565, A0A267MLQ5)
  alpha-D-glucose 6-phosphate = beta-D-fructose 6-phosphate [RHEA:11816]
Member: triose-phosphate isomerase (EC 5.3.1.1). Genes: tpiA (CCE28_04515, A0A267MPH4)
  D-glyceraldehyde 3-phosphate = dihydroxyacetone phosphate [RHEA:18585]
Member: phosphoenolpyruvate carboxykinase (ATP) (EC 4.1.1.49). Genes: CCE28_07090 (A0A267MMI6)
  oxaloacetate + ATP = phosphoenolpyruvate + ADP + CO2 [RHEA:18617]
Member: L-serine ammonia-lyase (EC 4.3.1.17). Genes: sdaAB (CCE28_20065, A0A267MC12)
  L-serine = pyruvate + NH4(+) [RHEA:19169]
Member: pyruvate carboxylase (EC 6.4.1.1). Genes: CCE28_17635 (A0A267MGS4)
  hydrogencarbonate + pyruvate + ATP = oxaloacetate + ADP + phosphate + H(+) [RHEA:20844]
